Glycine biosynthesis in Anaerotruncus colihominis DSM 17241

Class: Amino-acid biosynthesis. Proteins placed by automatic annotation (unreviewed entries).

Sub-pathway: glycine from L-serine
Step 1 of 1: glycine hydroxymethyltransferase (EC 2.1.2.1). Genes: glyA (ANACOL_01242, B0P8Z6)
  (6R)-5,10-methylene-5,6,7,8-tetrahydrofolate + glycine + H2O = (6S)-5,6,7,8-tetrahydrofolate + L-serine [RHEA:15481]
